A KEGG organism pathway
Organism: Cellulomonas gilvus (Prokaryotes > Bacteria > Actinomycetota > Cellulomonas)
Derived from the reference map by orthology, which does not show that the pathway is active here.
Only part of this genome's gene assignments is listed here.

## Genes
Celgi_0843: DNA-directed RNA polymerase, alpha subunit [K03040; EC 2.7.7.6]
Celgi_0797: DNA-directed RNA polymerase, beta subunit [K03043; EC 2.7.7.6]
Celgi_0798: DNA-directed RNA polymerase, beta' subunit [K03046; EC 2.7.7.6]
Celgi_1776: DNA-directed RNA polymerase, omega subunit [K03060; EC 2.7.7.6]

This pathway is RNA polymerase - Cellulomonas gilvus.
KEGG pathway cga03020
Class: Genetic Information Processing > Transcription
